Clusters of the STRING functional association network
Organism: Chlorobaculum tepidum

Mixed, incl. Cellular cation homeostasis, and HD domain: CT0830 (Conserved hypothetical protein); CT1399 (Conserved hypothetical protein); CT1400 (Hypothetical protein); CT1401 (Hypothetical protein); CT1440 (Identified by match to protein family HMM PF04055); CT2022 (Pyruvate-formate-lyase-activating enzyme, putative)
Mixed, incl. Septation, and Translation regulation: rsfS (Iojap-related protein); rluD (Ribosomal large subunit pseudouridine synthase D); CT1627 (spoU rRNA methylase family protein); engB (GTP-binding protein); obg (GTP-binding protein Obg)
Mixed, incl. DNA translocase activity, and HsdM N-terminal domain: CT0674 (vrlI protein); hsdM-1 (Type I restriction system adenine methylase); CT0677 (Hypothetical protein); CT0678 (Conserved hypothetical protein); hsdS-1 (Type I restriction system specificity protein); CT0680 (Hypothetical protein); CT0681 (Hypothetical protein); CT0682 (Hypothetical protein); CT0683 (Conserved hypothetical protein); CT0684 (Type I restriction system endonuclease, putative)
Fido domain-containing protein, and Coiled coil: CT0678 (Conserved hypothetical protein); CT0680 (Hypothetical protein); CT0681 (Hypothetical protein); CT0682 (Hypothetical protein); CT0683 (Conserved hypothetical protein)
Mixed, incl. Helicase superfamily 1/2, ATP-binding domain, and DNA methylase N-4/N-6: CT0745 (Fibronectin-binding protein, putative); CT0808 (Hypothetical protein); CT0809 (Hypothetical protein); CT0810 (Hypothetical protein); CT0811 (Hypothetical protein); CT0812 (Transcriptional regulator, ArsR family); CT0813 (Membrane protein, putative); CT0901 (Hypothetical protein); CT0902 (Hypothetical protein); CT0903 (Transcriptional regulator, putative); CT0905 (Hypothetical protein); CT0906 (DNA-dependent ATPase, SNF2 family protein); CT0907 (Hypothetical protein); mod (Type III restriction system methylase); CT0909 (Hypothetical protein); CT0910 (Hypothetical protein); res (Type III restriction system endonuclease); CT1619 (Hypothetical protein); CT1620 (Hypothetical protein); CT1621 (Hypothetical protein); CT1622 (DNA helicase, putative); CT1623 (Hypothetical protein); CT1729 (DNA methylase, putative); CT1730 (Type III restriction enzyme, res subunit)
Mixed, incl. DNA methylase N-4/N-6, and Protein of unknown function DUF4276: CT0808 (Hypothetical protein); CT0809 (Hypothetical protein); CT0810 (Hypothetical protein); CT0811 (Hypothetical protein); CT0812 (Transcriptional regulator, ArsR family); CT0813 (Membrane protein, putative); CT0901 (Hypothetical protein); CT0902 (Hypothetical protein); CT0903 (Transcriptional regulator, putative); CT0905 (Hypothetical protein); CT0906 (DNA-dependent ATPase, SNF2 family protein); CT0907 (Hypothetical protein); mod (Type III restriction system methylase); CT0909 (Hypothetical protein); CT0910 (Hypothetical protein); res (Type III restriction system endonuclease); CT1729 (DNA methylase, putative); CT1730 (Type III restriction enzyme, res subunit)
Mixed, incl. PhoU domain, and DNA methylase N-4/N-6: CT0901 (Hypothetical protein); CT0902 (Hypothetical protein); CT0903 (Transcriptional regulator, putative); CT0905 (Hypothetical protein); CT0906 (DNA-dependent ATPase, SNF2 family protein); CT0907 (Hypothetical protein); mod (Type III restriction system methylase); CT0909 (Hypothetical protein); CT0910 (Hypothetical protein); res (Type III restriction system endonuclease)
Mixed, incl. DNA methylase N-4/N-6, and Helicase/UvrB, N-terminal: CT0905 (Hypothetical protein); CT0906 (DNA-dependent ATPase, SNF2 family protein); CT0907 (Hypothetical protein); mod (Type III restriction system methylase); res (Type III restriction system endonuclease)
Mixed, incl. Predicted permease, and Protein of unknown function DUF4276: CT0808 (Hypothetical protein); CT0809 (Hypothetical protein); CT0810 (Hypothetical protein); CT0811 (Hypothetical protein); CT0812 (Transcriptional regulator, ArsR family); CT0813 (Membrane protein, putative)
Mixed, incl. Mismatch repair, and Coiled coil: CT0745 (Fibronectin-binding protein, putative); CT1619 (Hypothetical protein); CT1620 (Hypothetical protein); CT1621 (Hypothetical protein); CT1622 (DNA helicase, putative); CT1623 (Hypothetical protein)
Mixed, incl. HDIG domain, and YjbQ-like superfamily: CT0990 (Identified by match to protein family HMM PF01743); CT0992 (Drug resistance protein, putative); CT0993 (Hypothetical protein); CT0994 (Cytidine and deoxycytidylate deaminase family protein); CT1409 (Hypothetical protein); CT1410 (Conserved hypothetical protein)
Mixed, incl. DDE transposase sub-family, and PIN-like domain superfamily: CT0516 (Hypothetical protein); CT0517 (Tia invasion determinant-related protein); CT0518 (Transposase); CT0519 (Hypothetical protein); CT1917 (Hypothetical protein); CT1920 (Hypothetical protein); CT1923 (comEA-related protein); CT1924 (Hypothetical protein); CT1925 (Transposase); CT2122 (Restriction endonuclease-related protein); CT2156 (Transposase, putative); CT2252 (Hypothetical protein); CT2253 (Conserved hypothetical protein); CT2254 (Conserved hypothetical protein); CT2257 (Membrane protein, putative)
Mixed, incl. DDE transposase sub-family, and PIN-like domain superfamily: CT0516 (Hypothetical protein); CT0517 (Tia invasion determinant-related protein); CT0518 (Transposase); CT0519 (Hypothetical protein); CT2122 (Restriction endonuclease-related protein); CT2156 (Transposase, putative); CT2252 (Hypothetical protein); CT2253 (Conserved hypothetical protein); CT2254 (Conserved hypothetical protein); CT2257 (Membrane protein, putative)
Mixed, incl. PIN-like domain superfamily, and DDE transposase sub-family: CT2156 (Transposase, putative); CT2252 (Hypothetical protein); CT2253 (Conserved hypothetical protein); CT2254 (Conserved hypothetical protein); CT2257 (Membrane protein, putative)
Mixed, incl. Zinc-finger of transposase IS204/IS1001/IS1096/IS1165, and RuvA domain 2-like: CT1917 (Hypothetical protein); CT1920 (Hypothetical protein); CT1923 (comEA-related protein); CT1924 (Hypothetical protein); CT1925 (Transposase)
Mostly uncharacterized, incl. NUDIX domain, and Symporter activity: CT0660 (Nudix/MutT family protein); CT0661 (Hypothetical protein); CT0928 (Conserved hypothetical protein); CT0931 (Identified by match to protein family HMM PF00293); CT0932 (Hypothetical protein); CT0933 (Conserved hypothetical protein); CT0934 (Transporter, putative); CT1262 (Hypothetical protein); CT1263 (Hypothetical protein); CT1264 (Conserved hypothetical protein); CT1266 (Conserved hypothetical protein); CT1267 (Amino acid efflux protein, putative); CT1268 (Acetyltransferase GNAT family); CT1269 (Hypothetical protein); CT1271 (Glycosyl transferase); CT1272 (Conserved hypothetical protein)
Mixed, incl. Cytokinin biosynthesis, and Amino acid transport: CT1266 (Conserved hypothetical protein); CT1267 (Amino acid efflux protein, putative); CT1268 (Acetyltransferase GNAT family); CT1269 (Hypothetical protein); CT1271 (Glycosyl transferase); CT1272 (Conserved hypothetical protein)
Mixed, incl. Symporter activity, and NUDIX hydrolase, conserved site: CT0928 (Conserved hypothetical protein); CT0931 (Identified by match to protein family HMM PF00293); CT0932 (Hypothetical protein); CT0933 (Conserved hypothetical protein); CT0934 (Transporter, putative)
Mostly uncharacterized, incl. Cytochrome c, class IE, and AAA domain: CT0069 (Hypothetical protein); CT0070 (Aminotransferase, class V); CT0071 (Hypothetical protein); CT0072 (BchE/P-methylase family protein); CT0073 (Cytochrome c-555, membrane-bound); CT0074 (Hypothetical protein); CT0075 (Cytochrome c-555); CT0076 (Conserved hypothetical protein); CT0464 (Membrane fusion protein, putative); CT1230 (Hypothetical protein); CT1231 (Transposase, internal deletion); CT1692 (Conserved hypothetical protein); CT1849 (Hypothetical protein); CT1851 (Partitioning protein, ParB family); CT1852 (ATPase, ParA family); 3mg (DNA-3-methyladenine glycosylase); mgtE (Mg2+ transporter MgtE); CT1856 (Serine esterase); CT1858 (Hypothetical protein); CT2216 (Hypothetical protein); CT2217 (Hypothetical protein); CT2218 (Hypothetical protein); CT2229 (Conserved hypothetical protein)
Mostly uncharacterized, incl. Cytochrome c, class IE, and AAA domain: CT0069 (Hypothetical protein); CT0070 (Aminotransferase, class V); CT0071 (Hypothetical protein); CT0072 (BchE/P-methylase family protein); CT0073 (Cytochrome c-555, membrane-bound); CT0074 (Hypothetical protein); CT0075 (Cytochrome c-555); CT0076 (Conserved hypothetical protein); CT0464 (Membrane fusion protein, putative); CT1692 (Conserved hypothetical protein); CT1849 (Hypothetical protein); CT1851 (Partitioning protein, ParB family); CT1852 (ATPase, ParA family); 3mg (DNA-3-methyladenine glycosylase); mgtE (Mg2+ transporter MgtE); CT1856 (Serine esterase); CT1858 (Hypothetical protein)
Mixed, incl. Cytochrome c, class IE, and Aminotransferase class V domain: CT0069 (Hypothetical protein); CT0070 (Aminotransferase, class V); CT0071 (Hypothetical protein); CT0072 (BchE/P-methylase family protein); CT0073 (Cytochrome c-555, membrane-bound); CT0074 (Hypothetical protein); CT0075 (Cytochrome c-555); CT0076 (Conserved hypothetical protein); CT0464 (Membrane fusion protein, putative); CT1692 (Conserved hypothetical protein); mgtE (Mg2+ transporter MgtE)
Mixed, incl. Cytochrome c, class IE, and Magnesium ion transport: CT0073 (Cytochrome c-555, membrane-bound); CT0074 (Hypothetical protein); CT0075 (Cytochrome c-555); CT0076 (Conserved hypothetical protein); CT0464 (Membrane fusion protein, putative); mgtE (Mg2+ transporter MgtE)
Mixed, incl. RF-1 domain, and rRNA (adenine) methyltransferase activity: prfA (Peptide chain release factor 1); ychF (GTP-binding protein); ksgA (Dimethyladenosine transferase); pth (peptidyl-tRNA hydrolase); hemK (hemK protein); CT1811 (Sec-independent protein translocase protein TatD, putative)
Mixed, incl. AAA domain, and Phospholipase/Carboxylesterase: CT1849 (Hypothetical protein); CT1851 (Partitioning protein, ParB family); CT1852 (ATPase, ParA family); 3mg (DNA-3-methyladenine glycosylase); CT1856 (Serine esterase); CT1858 (Hypothetical protein)
Mostly uncharacterized, incl. Transposase, mutator type: CT1230 (Hypothetical protein); CT1231 (Transposase, internal deletion); CT2216 (Hypothetical protein); CT2217 (Hypothetical protein); CT2218 (Hypothetical protein); CT2229 (Conserved hypothetical protein)
Mixed, incl. Clp protease, and 4Fe4S-binding SPASM domain: CT0788 (Hypothetical protein); CT0789 (Hypothetical protein); CT0790 (Hypothetical protein); CT0791 (Hypothetical protein); CT0792 (AslB/AtsB family protein); CT0793 (Hypothetical protein); CT0794 (Hypothetical protein); nfeD (nfeD protein); CT0796 (Identified by match to protein family HMM PF01145); CT0797 (Identified by match to protein family HMM PF00582)
Mixed, incl. Clp protease, and UspA: CT0793 (Hypothetical protein); CT0794 (Hypothetical protein); nfeD (nfeD protein); CT0796 (Identified by match to protein family HMM PF01145); CT0797 (Identified by match to protein family HMM PF00582)
Mixed, incl. 4Fe4S-binding SPASM domain: CT0788 (Hypothetical protein); CT0789 (Hypothetical protein); CT0790 (Hypothetical protein); CT0791 (Hypothetical protein); CT0792 (AslB/AtsB family protein)
Mostly uncharacterized, incl. NAD catabolic process, and Fido domain-containing protein: CT0355 (Hypothetical protein); CT0356 (Hypothetical protein); CT0357 (Conserved hypothetical protein); CT1394 (Hypothetical protein); CT1395 (Conserved hypothetical protein); CT1466 (TIR domain protein); CT1939 (ArsA ATPase family protein); CT1940 (Conserved hypothetical protein); CT1941 (Hypothetical protein); CT2138 (Hypothetical protein); CT2139 (Hypothetical protein); CT2198 (Hypothetical protein); CT2199 (Hypothetical protein); CT2200 (Conserved hypothetical protein)
Mixed, incl. Papain-like cysteine peptidase superfamily: CT1394 (Hypothetical protein); CT1395 (Conserved hypothetical protein); CT2198 (Hypothetical protein); CT2199 (Hypothetical protein); CT2200 (Conserved hypothetical protein)
Mixed, incl. NAD catabolic process, and Fido domain-containing protein: CT1466 (TIR domain protein); CT1939 (ArsA ATPase family protein); CT1940 (Conserved hypothetical protein); CT1941 (Hypothetical protein); CT2138 (Hypothetical protein); CT2139 (Hypothetical protein)
Mixed, incl. Cro/C1-type helix-turn-helix domain, and Pentapeptide repeat: CT0912 (Hypothetical protein); CT0913 (Hypothetical protein); CT0914 (Hypothetical protein); CT0915 (Hypothetical protein); CT0916 (Hypothetical protein); CT0917 (Hypothetical protein); CT0918 (Identified by match to protein family HMM PF00805)
Mixed, incl. Tetratricopeptide repeat, and RNA helicase activity: alaS (alanyl-tRNA synthetase); glpK (Glycerol kinase); rnr (Ribonuclease II family protein); deaD-1 (ATP-dependent RNA helicase DeaD); CT0598 (Metallo-beta-lactamase superfamily protein); spoU (tRNA methyltransferase SpoU); CT0880 (Hypothetical protein); CT0885 (Hypothetical protein); CT0952 (Conserved hypothetical protein); deaD-2 (ATP-dependent RNA helicase DeaD); CT1080 (Hypothetical protein); CT1189 (Conserved hypothetical protein); nnrE (YjeF family protein); CT1365 (Nudix/MutT family protein, putative); CT1447 (Serine protease); CT1526 (Rab family protein); CT1629 (TPR domain protein); CT1673 (Conserved hypothetical protein); CT1808 (TPR domain protein); ppiA (Peptidyl-prolyl cis-trans isomerase, cyclophilin-type); CT1837 (TPR domain protein); CT1986 (Identified by match to protein family HMM PF00400); CT2075 (TPR domain protein)
Mixed, incl. Sulfite exporter TauE/SafE, and Inorganic diphosphatase activity: CT0738 (Conserved hypothetical protein); CT0739 (Hypothetical protein); CT0741 (Hypothetical protein); CT0742 (Membrane protein, putative); CT0743 (Hypothetical protein); CT0858 (Hypothetical protein); CT0859 (Membrane protein, putative); CT0860 (Conserved hypothetical protein); CT0955 (Hypothetical protein); pvp (Pyrophosphate-energized vacuolar membrane proton pump); CT1731 (Conserved hypothetical protein)
Sulfite exporter TauE/SafE, and Transmembrane helix: CT0738 (Conserved hypothetical protein); CT0739 (Hypothetical protein); CT0741 (Hypothetical protein); CT0742 (Membrane protein, putative); CT0743 (Hypothetical protein); CT1731 (Conserved hypothetical protein)
Mixed, incl. Tetratricopeptide repeats, and MPN domain: alaS (alanyl-tRNA synthetase); glpK (Glycerol kinase); CT0598 (Metallo-beta-lactamase superfamily protein); CT1080 (Hypothetical protein); CT1447 (Serine protease); CT1629 (TPR domain protein); CT1673 (Conserved hypothetical protein); CT1808 (TPR domain protein); CT1837 (TPR domain protein); CT1986 (Identified by match to protein family HMM PF00400); CT2075 (TPR domain protein)
Tetratricopeptide repeats, and Metallo-beta-lactamase: CT0598 (Metallo-beta-lactamase superfamily protein); CT1629 (TPR domain protein); CT1808 (TPR domain protein); CT1837 (TPR domain protein); CT1986 (Identified by match to protein family HMM PF00400); CT2075 (TPR domain protein)
Mixed, incl. L,D-transpeptidase catalytic domain, and NUDIX domain: CT0352 (Conserved hypothetical protein); CT0353 (Hypothetical protein); CT0354 (Hypothetical protein); CT0728 (Hypothetical protein); CT0729 (Identified by match to protein family HMM PF00293); CT1802 (Identified by match to protein family HMM PF00293); CT1803 (Hypothetical protein); CT1804 (Hypothetical protein); CT1861 (Hypothetical protein); CT1862 (Conserved hypothetical protein); CT1863 (Conserved hypothetical protein); CT1864 (Hypothetical protein); CT1865 (Hypothetical protein); CT1867 (Conserved hypothetical protein); CT1868 (Hypothetical protein); CT1869 (Hypothetical protein); CT2149 (Hypothetical protein); CT2153 (Conserved hypothetical protein)
Mixed, incl. L,D-transpeptidase catalytic domain, and NUDIX hydrolase, conserved site: CT0352 (Conserved hypothetical protein); CT0353 (Hypothetical protein); CT0354 (Hypothetical protein); CT1802 (Identified by match to protein family HMM PF00293); CT1803 (Hypothetical protein); CT1804 (Hypothetical protein); CT1861 (Hypothetical protein); CT1862 (Conserved hypothetical protein); CT1863 (Conserved hypothetical protein); CT1864 (Hypothetical protein); CT1865 (Hypothetical protein)
Mixed, incl. L,D-transpeptidase catalytic domain, and START-like domain superfamily: CT1861 (Hypothetical protein); CT1862 (Conserved hypothetical protein); CT1863 (Conserved hypothetical protein); CT1864 (Hypothetical protein); CT1865 (Hypothetical protein)
